Arginine and proline metabolism in Evtepia gabavorus (metagenomic species pangenome msp_0509)
Subsystem of Gut microbiome atlas model msp_0509, a genome-scale metabolic model of Evtepia gabavorus (metagenomic species pangenome msp_0509). It holds 20 reactions.
The model file names no subsystems; reactions are grouped by the subsystem or pathway that their identifiers have in BiGG, VMH, KEGG or MetaCyc, so a group may be only a fragment of its pathway.

- L-Arginine + H+ -> CO2 + Agmatine in the cytosol. L-Arginine carboxy-lyase (EC 4.1.1.19), no gene assigned.
- NAD + L-Proline <-> NADH + H+ + 1-Pyrroline-5-carboxylate in the cytosol. L-Proline:NAD+ 5-oxidoreductase (EC 1.5.1.2), no gene assigned.
- NADP + L-Proline <-> NADPH + H+ + 1-Pyrroline-5-carboxylate in the cytosol. L-Proline:NADP+ 5-oxidoreductase (EC 1.5.1.2), no gene assigned.
- 2-Oxoglutarate + N-Acetylornithine <-> L-Glutamate + 2-Acetamido-5-oxopentanoate in the cytosol. N2-Acetyl-L-ornithine:2-oxoglutarate aminotransferase (EC 2.6.1.11), no gene assigned.
- ATP + L-Glutamate + H+ <-> ADP + L-Glutamyl 5-phosphate in the cytosol. ATP:L-glutamate 5-phosphotransferase (EC 2.7.2.11), no gene assigned.
- NADP + Phosphate + L-Glutamate5-semialdehyde <-> NADPH + L-Glutamyl 5-phosphate in the cytosol. L-Glutamate-5-semialdehyde:NADP+ 5-oxidoreductase (phosphorylationg) (EC 1.2.1.41), no gene assigned.
- Acetyl-CoA + L-Glutamate -> CoA + H+ + N-Acetyl-L-glutamate in the cytosol. Acetyl-CoA:L-glutamate N-acetyltransferase (EC 2.3.1.1), no gene assigned.
- L-Glutamate + N-Acetylornithine <-> Ornithine + N-Acetyl-L-glutamate in the cytosol. N2-Acetyl-L-ornithine:L-glutamate N-acetyltransferase (EC 2.3.1.35), no gene assigned.
- Ornithine + H+ -> CO2 + Putrescine in the cytosol. L-Ornithine carboxy-lyase (EC 4.1.1.17), no gene assigned.
- Acetyl-CoA + Putrescine -> CoA + H+ + N-Acetylputrescine in the cytosol. Acetyl-CoA:alkane-alpha,omega-diamine N-acetyltransferase (EC 2.3.1.57), no gene assigned.
- 2-Oxoglutarate + Putrescine <-> L-Glutamate + 4-Aminobutanal in the cytosol. putrescine:2-oxoglutarate aminotransferase (EC 2.6.1.29, 2.6.1.82), no gene assigned.
- H2O + NADP + 4-Aminobutanal -> NADPH + 2 H+ + GABA in the cytosol. 4-Aminobutyraldehyde:NAD+ oxidoreductase (EC 1.2.1.3), no gene assigned.
- H2O + NAD + 4-Aminobutanal -> NADH + 2 H+ + GABA in the cytosol. 4-aminobutanal:NAD+ 1-oxidoreductase (EC 1.2.1.19, 1.2.1.3), no gene assigned.
- Ornithine + Carbamoylphosphate -> Phosphate + 2 H+ + Citrulline in the cytosol. Carbamoyl-phosphate:L-ornithine carbamoyltransferase (EC 2.1.3.3), no gene assigned.
- ATP + H+ + N-Acetyl-L-glutamate <-> ADP + n-acetylglutamyl-phosphate in the cytosol. ATP:N-acetyl-L-glutamate 5-phosphotransferase (EC 2.7.2.8), no gene assigned.
- NADP + Phosphate + 2-Acetamido-5-oxopentanoate <-> NADPH + n-acetylglutamyl-phosphate in the cytosol. N-Acetyl-L-glutamate-5-semialdehyde:NADP+ 5-oxidoreductase (EC 1.2.1.38), no gene assigned.
- H2O + 4-Guanidinobutanamide -> NH3 + 4-Guanidinobutanoate in the cytosol. 4-Guanidinobutanamide amidohydrolase (EC 3.5.1.4), no gene assigned.
- NAD + trans-4-Hydroxy-L-proline <-> NADH + H+ + 3-Hydroxy-L-1-pyrroline-5-carboxylate in the cytosol. trans-4-Hydroxy-L-proline:NAD+ 5-oxidoreductase (EC 1.5.1.2, 1.5.1.12), no gene assigned.
- NADP + trans-4-Hydroxy-L-proline <-> NADPH + H+ + 3-Hydroxy-L-1-pyrroline-5-carboxylate in the cytosol. trans-4-Hydroxy-L-proline:NADP+ 5-oxidoreductase (EC 1.5.1.2, 1.5.1.12), no gene assigned.
- H2O + NAD + N4-Acetylaminobutanal -> NADH + 2 H+ + 4-Acetamidobutanoate in the cytosol. N4-Acetylaminobutanal:NAD+ oxidoreductase (EC 1.2.1.3), no gene assigned.